EMBL GEMs Xanthomonas fragariae: Cell Envelope Biosynthesis
Organism: Xanthomonas fragariae
95 reactions and 34 genes.
The model file names no subsystems; reactions are grouped by the subsystem or pathway that their identifiers have in BiGG, VMH, KEGG or MetaCyc, so a group may be only a fragment of its pathway.

- Acetoacetyl-ACP + H+ + NADPH <=> (3R)-3-Hydroxyacyl-[acyl-carrier protein] + NADP+ in the cytosol. 3-oxoacyl-[acyl-carrier-protein] reductase (n-C4:0) (EC 1.1.1.100), encoded by PD885_RS02340 or PD885_RS00180 or fabG.
- (3R)-3-Hydroxyacyl-[acyl-carrier protein] => But-2-enoyl-[acyl-carrier protein] + H2O in the cytosol. 3-hydroxyacyl-[acyl-carrier-protein] dehydratase (n-C4:0) (EC 4.2.1.58), encoded by PD885_RS18170 or fabZ or fabA.
- But-2-enoyl-[acyl-carrier protein] + H+ + NADH => Butyryl-ACP (n-C4:0ACP) + NAD+ in the cytosol. Enoyl-[acyl-carrier-protein] reductase (NADH) (n-C4:0) (EC 2.3.1.-), no gene assigned.
- Butyryl-ACP (n-C4:0ACP) + H+ + Malonyl-[acyl-carrier protein] => 3-Oxohexanoyl-[acyl-carrier protein] + Acyl carrier protein + CO2 in the cytosol. 3-oxoacyl-[acyl-carrier-protein] synthase (n-C6:0) (EC 2.3.1.86), encoded by PD885_RS18120 or WP_002814062.1 or fabF or WP_002814325.1.
- 3-Oxohexanoyl-[acyl-carrier protein] + H+ + NADPH <=> (R)-3-Hydroxyhexanoyl-[acyl-carrier protein] + NADP+ in the cytosol. 3-oxoacyl-[acyl-carrier-protein] reductase (n-C6:0) (EC 2.3.1.86), encoded by PD885_RS02340 or PD885_RS00180 or fabG.
- (R)-3-Hydroxyhexanoyl-[acyl-carrier protein] => H2O + Trans-Hex-2-enoyl-[acyl-carrier protein] in the cytosol. 3-hydroxyacyl-[acyl-carrier-protein] dehydratase (n-C6:0) (EC 4.2.1.59), encoded by PD885_RS18170 or fabZ or fabA.
- H+ + NADPH + Trans-Hex-2-enoyl-[acyl-carrier protein] => Hexanoyl-ACP (n-C6:0ACP) + NADP+ in the cytosol. Enoyl-[acyl-carrier-protein] reductase (NADPH) (n-C6:0) (EC 2.3.1.86), no gene assigned.
- H+ + Hexanoyl-ACP (n-C6:0ACP) + Malonyl-[acyl-carrier protein] => 3-Oxooctanoyl-[acyl-carrier protein] + Acyl carrier protein + CO2 in the cytosol. 3-oxoacyl-[acyl-carrier-protein] synthase (n-C8:0) (EC 2.3.1.86), encoded by PD885_RS18120 or WP_002814062.1 or fabF or WP_002814325.1.
- 3-Oxooctanoyl-[acyl-carrier protein] + H+ + NADPH <=> (R)-3-Hydroxyoctanoyl-[acyl-carrier protein] + NADP+ in the cytosol. 3-oxoacyl-[acyl-carrier-protein] reductase (n-C8:0) (EC 2.3.1.86), encoded by PD885_RS02340 or PD885_RS00180 or fabG.
- (R)-3-Hydroxyoctanoyl-[acyl-carrier protein] => H2O + Trans-Oct-2-enoyl-[acyl-carrier protein] in the cytosol. 3-hydroxyacyl-[acyl-carrier-protein] dehydratase (n-C8:0) (EC 4.2.1.59), encoded by PD885_RS18170 or fabZ or fabA.
- H+ + NADPH + Trans-Oct-2-enoyl-[acyl-carrier protein] => NADP+ + Octanoyl-ACP (n-C8:0ACP) in the cytosol. Enoyl-[acyl-carrier-protein] reductase (NADPH) (n-C8:0) (EC 2.3.1.86), no gene assigned.
- H+ + Malonyl-[acyl-carrier protein] + Octanoyl-ACP (n-C8:0ACP) => 3-Oxodecanoyl-[acyl-carrier protein] + Acyl carrier protein + CO2 in the cytosol. 3-oxoacyl-[acyl-carrier-protein] synthase (n-C10:0) (EC 2.3.1.86), encoded by PD885_RS18120 or WP_002814062.1 or fabF or WP_002814325.1.
- 3-Oxodecanoyl-[acyl-carrier protein] + H+ + NADPH <=> (R)-3-Hydroxydecanoyl-[acyl-carrier protein] + NADP+ in the cytosol. 3-oxoacyl-[acyl-carrier-protein] reductase (n-C10:0) (EC 2.3.1.86), encoded by PD885_RS02340 or PD885_RS00180 or fabG.
- (R)-3-Hydroxydecanoyl-[acyl-carrier protein] => H2O + Trans-Dec-2-enoyl-[acyl-carrier protein] in the cytosol. 3-hydroxyacyl-[acyl-carrier-protein] dehydratase (n-C10:0) (EC 4.2.1.59), encoded by PD885_RS18170 or fabZ or fabA.
- Trans-Dec-2-enoyl-[acyl-carrier protein] <=> Cis-dec-3-enoyl-[acyl-carrier protein] (n-C10:1) in the cytosol. Trans-2-decenoyl-ACP isomerase, encoded by fabZ or fabA.
- Cis-dec-3-enoyl-[acyl-carrier protein] (n-C10:1) + H+ + Malonyl-[acyl-carrier protein] => 3-oxo-cis-dodec-5-enoyl-[acyl-carrier protein] + Acyl carrier protein + CO2 in the cytosol. 3-oxoacyl-[acyl-carrier-protein] synthase (n-C12:1) (EC 2.3.1.41), encoded by PD885_RS18120 or WP_002814062.1 or fabF or WP_002814325.1.
- 3-oxo-cis-dodec-5-enoyl-[acyl-carrier protein] + H+ + NADPH => (R)-3-hydroxy-cis-dodec-5-enoyl-[acyl-carrier protein] + NADP+ in the cytosol. 3-oxoacyl-[acyl-carrier-protein] reductase (n-C12:1) (EC 1.1.1.100), encoded by PD885_RS02340 or PD885_RS00180 or fabG.
- (R)-3-hydroxy-cis-dodec-5-enoyl-[acyl-carrier protein] => H2O + Trans-3-cis-5-dodecenoyl-[acyl-carrier protein] in the cytosol. 3-hydroxyacyl-[acyl-carrier-protein] dehydratase (n-C12:1) (EC 4.2.1.61), encoded by PD885_RS18170 or fabZ or fabA.
- H+ + NADPH + Trans-3-cis-5-dodecenoyl-[acyl-carrier protein] => Cis-dodec-5-enoyl-[acyl-carrier protein] (n-C12:1) + NADP+ in the cytosol. Enoyl-[acyl-carrier-protein] reductase (NADPH) (n-C12:1) (EC 1.3.1.10), no gene assigned.
- Cis-dodec-5-enoyl-[acyl-carrier protein] (n-C12:1) + H+ + Malonyl-[acyl-carrier protein] => 3-oxo-cis-myristol-7-eoyl-[acyl-carrier protein] + Acyl carrier protein + CO2 in the cytosol. 3-oxoacyl-[acyl-carrier-protein] synthase (n-C14:1) (EC 2.3.1.41), encoded by PD885_RS18120 or WP_002814062.1 or fabF or WP_002814325.1.
- 3-oxo-cis-myristol-7-eoyl-[acyl-carrier protein] + H+ + NADPH => (R)-3-hydroxy-cis-myristol-7-eoyl-[acyl-carrier protein] + NADP+ in the cytosol. 3-oxoacyl-[acyl-carrier-protein] reductase (n-C14:1) (EC 1.1.1.100), encoded by PD885_RS02340 or PD885_RS00180 or fabG.
- (R)-3-hydroxy-cis-myristol-7-eoyl-[acyl-carrier protein] => H2O + Trans-3-cis-7-myristoleoyl-[acyl-carrier protein] in the cytosol. 3-hydroxyacyl-[acyl-carrier-protein] dehydratase (n-C14:1) (EC 4.2.1.61), encoded by PD885_RS18170 or fabZ or fabA.
- H+ + NADPH + Trans-3-cis-7-myristoleoyl-[acyl-carrier protein] => NADP+ + Cis-tetradec-7-enoyl-[acyl-carrier protein] (n-C14:1) in the cytosol. Enoyl-[acyl-carrier-protein] reductase (NADPH) (n-C14:1) (EC 1.3.1.10), no gene assigned.
- H+ + Malonyl-[acyl-carrier protein] + Cis-tetradec-7-enoyl-[acyl-carrier protein] (n-C14:1) => 3-oxo-cis-palm-9-eoyl-[acyl-carrier protein] + Acyl carrier protein + CO2 in the cytosol. 3-oxoacyl-[acyl-carrier-protein] synthase (n-C16:1) (EC 2.3.1.41), encoded by PD885_RS18120 or WP_002814062.1 or fabF or WP_002814325.1.
- 3-oxo-cis-palm-9-eoyl-[acyl-carrier protein] + H+ + NADPH => (R)-3-hydroxy-cis-palm-9-eoyl-[acyl-carrier protein] + NADP+ in the cytosol. 3-oxoacyl-[acyl-carrier-protein] reductase (n-C16:1) (EC 1.1.1.100), encoded by PD885_RS02340 or PD885_RS00180 or fabG.
- (R)-3-hydroxy-cis-palm-9-eoyl-[acyl-carrier protein] => H2O + Trans-3-cis-9-palmitoleoyl-[acyl-carrier protein] in the cytosol. 3-hydroxyacyl-[acyl-carrier-protein] dehydratase (n-C16:1) (EC 4.2.1.61), encoded by PD885_RS18170 or fabZ or fabA.
- H+ + NADPH + Trans-3-cis-9-palmitoleoyl-[acyl-carrier protein] => Cis-hexadec-9-enoyl-[acyl-carrier protein] (n-C16:1) + NADP+ in the cytosol. Enoyl-[acyl-carrier-protein] reductase (NADPH) (n-C16:1) (EC 1.3.1.10), no gene assigned.
- H+ + Cis-hexadec-9-enoyl-[acyl-carrier protein] (n-C16:1) + Malonyl-[acyl-carrier protein] => 3-oxo-cis-vacc-11-enoyl-[acyl-carrier protein] + Acyl carrier protein + CO2 in the cytosol. 3-oxoacyl-[acyl-carrier-protein] synthase (n-C18:1) (EC 2.3.1.179), encoded by PD885_RS18120 or WP_002814062.1 or fabF or WP_002814325.1.
- 3-oxo-cis-vacc-11-enoyl-[acyl-carrier protein] + H+ + NADPH => (R)-3-hydroxy-cis-vacc-11-enoyl-[acyl-carrier protein] + NADP+ in the cytosol. 3-oxoacyl-[acyl-carrier-protein] reductase (n-C18:1) (EC 1.1.1.100), encoded by PD885_RS02340 or PD885_RS00180 or fabG.
- (R)-3-hydroxy-cis-vacc-11-enoyl-[acyl-carrier protein] => H2O + Trans-3-cis-11-vacceoyl-[acyl-carrier protein] in the cytosol. 3-hydroxyacyl-[acyl-carrier-protein] dehydratase (n-C18:1) (EC 4.2.1.61), encoded by PD885_RS18170 or fabZ or fabA.
- H+ + NADH + Trans-3-cis-11-vacceoyl-[acyl-carrier protein] => NAD+ + Cis-octadec-11-enoyl-[acyl-carrier protein] (n-C18:1) in the cytosol. Enoyl-[acyl-carrier-protein] reductase (NADH) (n-C18:1) (EC 1.3.1.9), no gene assigned.
- Acyl carrier protein + ATP + Tetradecanoate (n-C14:0) => AMP + Myristoyl-ACP (n-C14:0ACP) + Diphosphate in the cytosol. Acyl-[acyl-carrier-protein] synthetase (n-C14:0) (EC 6.2.1.20), encoded by WP_002804993.1.
- H+ + Malonyl-[acyl-carrier protein] + Myristoyl-ACP (n-C14:0ACP) => 3-Oxohexadecanoyl-[acyl-carrier protein] + Acyl carrier protein + CO2 in the cytosol. 3-oxoacyl-[acyl-carrier-protein] synthase (n-C16:0) (EC 2.3.1.86), encoded by PD885_RS18120 or WP_002814062.1 or fabF or WP_002814325.1.
- 3-Oxohexadecanoyl-[acyl-carrier protein] + H+ + NADPH <=> R-3-hydroxypalmitoyl-[acyl-carrier protein] + NADP+ in the cytosol. 3-oxoacyl-[acyl-carrier-protein] reductase (n-C16:0) (EC 2.3.1.86), encoded by PD885_RS02340 or PD885_RS00180 or fabG.
- R-3-hydroxypalmitoyl-[acyl-carrier protein] => H2O + Trans-Hexadec-2-enoyl-[acyl-carrier protein] in the cytosol. 3-hydroxyacyl-[acyl-carrier-protein] dehydratase (n-C16:0) (EC 4.2.1.59), encoded by PD885_RS18170 or fabZ or fabA.
- H+ + NADH + Trans-Hexadec-2-enoyl-[acyl-carrier protein] => NAD+ + Palmitoyl-ACP (n-C16:0ACP) in the cytosol. Enoyl-[acyl-carrier-protein] reductase (NADH) (n-C16:0) (EC 1.3.1.9), no gene assigned.
- H+ + Malonyl-[acyl-carrier protein] + Palmitoyl-ACP (n-C16:0ACP) => 3-Oxooctadecanoyl-[acyl-carrier protein] + Acyl carrier protein + CO2 in the cytosol. 3-oxoacyl-[acyl-carrier-protein] synthase (n-C18:0) (EC 2.3.1.41), encoded by PD885_RS18120 or WP_002814062.1 or fabF or WP_002814325.1.
- 3-Oxooctadecanoyl-[acyl-carrier protein] + H+ + NADPH <=> (R)-3-Hydroxyoctadecanoyl-[acyl-carrier protein] + NADP+ in the cytosol. 3-oxoacyl-[acyl-carrier-protein] reductase (n-C18:0) (EC 1.1.1.100), encoded by PD885_RS02340 or PD885_RS00180 or fabG.
- (R)-3-Hydroxyoctadecanoyl-[acyl-carrier protein] => H2O + Trans-octadec-2-enoyl-[acyl-carrier protein] in the cytosol. 3-hydroxyacyl-[acyl-carrier-protein] dehydratase (n-C18:0) (EC 4.2.1.61), encoded by PD885_RS18170 or fabZ or fabA.
- H+ + NADPH + Trans-octadec-2-enoyl-[acyl-carrier protein] => NADP+ + Octadecanoyl-ACP (n-C18:0ACP) in the cytosol. Enoyl-[acyl-carrier-protein] reductase (NADPH) (n-C18:0) (EC 1.3.1.10), no gene assigned.
- Acyl carrier protein + ATP + Tetradecenoate (n-C14:1) => AMP + Diphosphate + Cis-tetradec-7-enoyl-[acyl-carrier protein] (n-C14:1) in the cytosol. Acyl-[acyl-carrier-protein] synthetase  (n-C14:1) (EC 6.2.1.20), encoded by WP_002804993.1.
- Acyl carrier protein + ATP + Hexadecanoate (n-C16:0) => AMP + Palmitoyl-ACP (n-C16:0ACP) + Diphosphate in the cytosol. Acyl-[acyl-carrier-protein] synthetase  (n-C16:0) (EC 6.2.1.20), encoded by WP_002804993.1.
- Acyl carrier protein + ATP + Hexadecenoate (n-C16:1) => AMP + Cis-hexadec-9-enoyl-[acyl-carrier protein] (n-C16:1) + Diphosphate in the cytosol. Acyl-[acyl-carrier-protein] synthetase  (n-C16:1), encoded by WP_002804993.1.
- Acyl carrier protein + ATP + Octadecenoate (n-C18:1) => AMP + Cis-octadec-11-enoyl-[acyl-carrier protein] (n-C18:1) + Diphosphate in the cytosol. Acyl-[acyl-carrier-protein] synthetase  (n-C18:1), encoded by WP_002804993.1.
- Acyl carrier protein + ATP + Octadecanoate (n-C18:0) => AMP + Octadecanoyl-ACP (n-C18:0ACP) + Diphosphate in the cytosol. Acyl-[acyl-carrier-protein] synthetase  (n-C18:0) (EC 6.2.1.20), encoded by WP_002804993.1.
- Acyl carrier protein + ATP + Dodecanoate (n-C12:0) => AMP + Dodecanoyl-ACP (n-C12:0ACP) + Diphosphate in the cytosol. Acyl-[acyl-carrier-protein] synthetase  (n-C12:0) (EC 6.2.1.), encoded by WP_002804993.1.
- Dodecanoyl-ACP (n-C12:0ACP) + H+ + Malonyl-[acyl-carrier protein] => 3-Oxotetradecanoyl-[acyl-carrier protein] + Acyl carrier protein + CO2 in the cytosol. 3-oxoacyl-[acyl-carrier-protein] synthase (n-C14:0) (EC 2.3.1.86), encoded by PD885_RS18120 or WP_002814062.1 or fabF or WP_002814325.1.
- 3-Oxotetradecanoyl-[acyl-carrier protein] + H+ + NADPH <=> (R)-3-Hydroxytetradecanoyl-[acyl-carrier protein] + NADP+ in the cytosol. 3-oxoacyl-[acyl-carrier-protein] reductase (n-C14:0) (EC 2.3.1.86), encoded by PD885_RS02340 or PD885_RS00180 or fabG.
- (R)-3-Hydroxytetradecanoyl-[acyl-carrier protein] => H2O + Trans-Tetradec-2-enoyl-[acyl-carrier protein] in the cytosol. 3-hydroxyacyl-[acyl-carrier-protein] dehydratase (n-C14:0) (EC 4.2.1.59), encoded by PD885_RS18170 or fabZ or fabA.
- H+ + NADH + Trans-Tetradec-2-enoyl-[acyl-carrier protein] => Myristoyl-ACP (n-C14:0ACP) + NAD+ in the cytosol. Enoyl-[acyl-carrier-protein] reductase (NADH) (n-C14:0) (EC 2.3.1.-), no gene assigned.
- Acyl carrier protein + ATP + Decanoate (n-C10:0) => AMP + Decanoyl-ACP (n-C10:0ACP) + Diphosphate in the cytosol. Acyl-[acyl-carrier-protein] synthetase  (n-C10:0) (EC 6.2.1.20), encoded by WP_002804993.1.
- Decanoyl-ACP (n-C10:0ACP) + H+ + Malonyl-[acyl-carrier protein] => 3-Oxododecanoyl-[acyl-carrier protein] + Acyl carrier protein + CO2 in the cytosol. 3-oxoacyl-[acyl-carrier-protein] synthase (n-C12:0) (EC 2.3.1.86), encoded by PD885_RS18120 or WP_002814062.1 or fabF or WP_002814325.1.
- 3-Oxododecanoyl-[acyl-carrier protein] + H+ + NADPH <=> (R)-3-Hydroxydodecanoyl-[acyl-carrier protein] + NADP+ in the cytosol. 3-oxoacyl-[acyl-carrier-protein] reductase (n-C12:0) (EC 2.3.1.86), encoded by PD885_RS02340 or PD885_RS00180 or fabG.
- (R)-3-Hydroxydodecanoyl-[acyl-carrier protein] => H2O + Trans-Dodec-2-enoyl-[acyl-carrier protein] in the cytosol. 3-hydroxyacyl-[acyl-carrier-protein] dehydratase (n-C12:0) (EC 4.2.1.59), encoded by PD885_RS18170 or fabZ or fabA.
- H+ + NADPH + Trans-Dodec-2-enoyl-[acyl-carrier protein] => Dodecanoyl-ACP (n-C12:0ACP) + NADP+ in the cytosol. Enoyl-[acyl-carrier-protein] reductase (NADPH) (n-C12:0) (EC 2.3.1.86), no gene assigned.
- Acyl carrier protein + ATP + Octanoate (n-C8:0) => AMP + Octanoyl-ACP (n-C8:0ACP) + Diphosphate in the cytosol. Acyl-[acyl-carrier-protein] synthetase  (n-C8:0) (EC 6.2.1.), encoded by WP_002804993.1.
- 2 D-Alanine + ATP <=> ADP + D-Alanyl-D-alanine + H+ + Phosphate in the cytosol. D-alanine-D-alanine ligase (reversible) (EC 6.3.2.4), encoded by PD885_RS16065.
- D-Alanyl-D-alanine + ATP + UDP-N-acetylmuramoyl-L-alanyl-D-gamma-glutamyl-meso-2,6-diaminopimelate => ADP + H+ + Phosphate + UDP-N-acetylmuramoyl-L-alanyl-D-glutamyl-meso-2,6-diaminopimeloyl-D-alanyl-D-alanine in the cytosol. UDP-N-acetylmuramoyl-L-alanyl-D-glutamyl-meso-2,6-diaminopimeloyl-D-alanyl-D-alanine synthetase (EC 6.3.2.10), encoded by WP_002812386.1.
- Undecaprenyl phosphate + UDP-N-acetylmuramoyl-L-alanyl-D-glutamyl-meso-2,6-diaminopimeloyl-D-alanyl-D-alanine => Undecaprenyl-diphospho-N-acetylmuramoyl-L-alanyl-D-glutamyl-meso-2,6-diaminopimeloyl-D-alanyl-D-alanine + UMP in the cytosol. Phospho-N-acetylmuramoyl-pentapeptide-transferase (meso-2,6-diaminopimelate) (EC 2.7.8.13), encoded by mraY.
- UDP-N-acetyl-D-glucosamine + Undecaprenyl-diphospho-N-acetylmuramoyl-L-alanyl-D-glutamyl-meso-2,6-diaminopimeloyl-D-alanyl-D-alanine => H+ + Undecaprenyl-diphospho-N-acetylmuramoyl-(N-acetylglucosamine)-L-ala-D-glu-meso-2,6-diaminopimeloyl-D-ala-D-ala + UDP in the cytosol. UDP-N-acetylglucosamine-N-acetylmuramyl-(pentapeptide)pyrophosphoryl-undecaprenol N-acetylglucosamine transferase (EC 2.4.1.227), encoded by murG.
- ATP [cytosol] + CoA [cytosol] + Decanoate (n-C10:0) [periplasm] + H+ [periplasm] => AMP [cytosol] + Decanoyl-CoA (n-C10:0CoA) [cytosol] + H+ [cytosol] + Diphosphate [cytosol]. Fatty-acid-CoA ligase (decanoate transport via vectoral Co-A coupling), encoded by rpfB.
- Decanoyl-CoA (n-C10:0CoA) + H2O => CoA + Decanoate (n-C10:0) + H+ in the cytosol. Fatty-acid-CoA thioesterase (decanoate) (EC 3.1.2.2), encoded by tesB.
- ATP [cytosol] + CoA [cytosol] + Dodecanoate (n-C12:0) [periplasm] + H+ [periplasm] => AMP [cytosol] + Dodecanoyl-CoA (n-C12:0CoA) [cytosol] + H+ [cytosol] + Diphosphate [cytosol]. Fatty-acid-CoA ligase (dodecanoate transport via vectoral Co-A coupling), encoded by rpfB.
- Dodecanoyl-CoA (n-C12:0CoA) + H2O => CoA + Dodecanoate (n-C12:0) + H+ in the cytosol. Fatty-acid-CoA thioesterase (dodecanoate) (EC 3.1.2.2), encoded by tesB.
- ATP [cytosol] + CoA [cytosol] + H+ [periplasm] + Tetradecanoate (n-C14:0) [periplasm] => AMP [cytosol] + H+ [cytosol] + Diphosphate [cytosol] + Tetradecanoyl-CoA (n-C14:0CoA) [cytosol]. Fatty-acid-CoA ligase (tetradecanoate transport via vectoral Co-A coupling), encoded by rpfB.
- H2O + Tetradecanoyl-CoA (n-C14:0CoA) => CoA + H+ + Tetradecanoate (n-C14:0) in the cytosol. Fatty-acid-CoA thioesterase (tetradecanoate) (EC 3.1.2.2), encoded by tesB or PD885_RS07090.
- ATP [cytosol] + CoA [cytosol] + H+ [periplasm] + Tetradecenoate (n-C14:1) [periplasm] => AMP [cytosol] + H+ [cytosol] + Diphosphate [cytosol] + Tetradecenoyl-CoA (n-C14:1CoA) [cytosol]. Fatty-acid-CoA ligase (tetradecenoate transport via vectoral Co-A coupling), encoded by rpfB.
- H2O + Tetradecenoyl-CoA (n-C14:1CoA) => CoA + H+ + Tetradecenoate (n-C14:1) in the cytosol. Fatty-acid-CoA thioesterase (tetradecenoate), encoded by tesB.
- ATP [cytosol] + CoA [cytosol] + H+ [periplasm] + Hexadecanoate (n-C16:0) [periplasm] => AMP [cytosol] + H+ [cytosol] + Palmitoyl-CoA (n-C16:0CoA) [cytosol] + Diphosphate [cytosol]. Fatty-acid-CoA ligase (hexadecanoate transport via vectoral Co-A coupling), encoded by rpfB.
- H2O + Palmitoyl-CoA (n-C16:0CoA) => CoA + H+ + Hexadecanoate (n-C16:0) in the cytosol. Fatty-acid-CoA thioesterase (hexadecanoate) (EC 3.1.2.22), encoded by tesB or PD885_RS07090.
- ATP [cytosol] + CoA [cytosol] + H+ [periplasm] + Hexadecenoate (n-C16:1) [periplasm] => AMP [cytosol] + H+ [cytosol] + Hexadecenoyl-CoA (n-C16:1CoA) [cytosol] + Diphosphate [cytosol]. Fatty-acid-CoA ligase (hexadecenoate transport via vectoral Co-A coupling), encoded by rpfB.
- H2O + Hexadecenoyl-CoA (n-C16:1CoA) => CoA + H+ + Hexadecenoate (n-C16:1) in the cytosol. Fatty-acid-CoA thioesterase (hexadecenoate), encoded by tesB or PD885_RS07090.
- ATP [cytosol] + CoA [cytosol] + H+ [periplasm] + Octadecanoate (n-C18:0) [periplasm] => AMP [cytosol] + H+ [cytosol] + Diphosphate [cytosol] + Stearoyl-CoA (n-C18:0CoA) [cytosol]. Fatty-acid-CoA ligase (octadecanoate transport via vectoral Co-A coupling), encoded by rpfB.
- H2O + Stearoyl-CoA (n-C18:0CoA) => CoA + H+ + Octadecanoate (n-C18:0) in the cytosol. Fatty-acid-CoA thioesterase (octadecanoate) (EC 3.1.2.2), encoded by tesB.
- ATP [cytosol] + CoA [cytosol] + H+ [periplasm] + Octadecenoate (n-C18:1) [periplasm] => AMP [cytosol] + H+ [cytosol] + Octadecenoyl-CoA (n-C18:1CoA) [cytosol] + Diphosphate [cytosol]. Fatty-acid-CoA ligase (octadecenoate transport via vectoral Co-A coupling), encoded by rpfB.
- H2O + Octadecenoyl-CoA (n-C18:1CoA) => CoA + H+ + Octadecenoate (n-C18:1) in the cytosol. Fatty-acid-CoA thioesterase (octadecenoate), encoded by tesB.
- ATP [cytosol] + CoA [cytosol] + H+ [periplasm] + Hexanoate (n-C6:0) [periplasm] => AMP [cytosol] + H+ [cytosol] + Hexanoyl-CoA (n-C6:0CoA) [cytosol] + Diphosphate [cytosol]. Fatty-acid-CoA ligase (hexanoate transport via vectoral Co-A coupling), encoded by rpfB.
- H2O + Hexanoyl-CoA (n-C6:0CoA) => CoA + H+ + Hexanoate (n-C6:0) in the cytosol. Fatty-acid-CoA thioesterase (hexanoate), encoded by tesB.
- ATP [cytosol] + CoA [cytosol] + H+ [periplasm] + Octanoate (n-C8:0) [periplasm] => AMP [cytosol] + H+ [cytosol] + Octanoyl-CoA (n-C8:0CoA) [cytosol] + Diphosphate [cytosol]. Fatty-acid-CoA ligase (octanoate transport via vectoral Co-A coupling), encoded by rpfB.
- H2O + Octanoyl-CoA (n-C8:0CoA) => CoA + H+ + Octanoate (n-C8:0) in the cytosol. Fatty-acid-CoA thioesterase (octanoate), encoded by tesB.
- Acetyl-CoA + D-Glucosamine 1-phosphate => N-Acetyl-D-glucosamine 1-phosphate + CoA + H+ in the cytosol. Glucosamine-1-phosphate N-acetyltransferase (EC 2.3.1.157), encoded by glmU.
- N-Acetyl-D-glucosamine 1-phosphate + H+ + UTP => Diphosphate + UDP-N-acetyl-D-glucosamine in the cytosol. UDP-N-acetylglucosamine diphosphorylase (EC 2.7.7.23), encoded by glmU.
- Phosphoenolpyruvate + UDP-N-acetyl-D-glucosamine => Phosphate + UDP-N-acetyl-3-O-(1-carboxyvinyl)-D-glucosamine in the cytosol. UDP-N-acetylglucosamine 1-carboxyvinyltransferase (EC 2.5.1.7), encoded by murA.
- H+ + NADPH + UDP-N-acetyl-3-O-(1-carboxyvinyl)-D-glucosamine => NADP+ + UDP-N-acetylmuramate in the cytosol. UDP-N-acetylenolpyruvoylglucosamine reductase (EC 1.3.1.98), encoded by murB.
- L-Alanine + ATP + UDP-N-acetylmuramate => ADP + H+ + Phosphate + UDP-N-acetylmuramoyl-L-alanine in the cytosol. UDP-N-acetylmuramoyl-L-alanine synthetase (EC 6.3.2.8), encoded by murC.
- ATP + D-Glutamate + UDP-N-acetylmuramoyl-L-alanine => ADP + H+ + Phosphate + UDP-N-acetylmuramoyl-L-alanyl-D-glutamate in the cytosol. UDP-N-acetylmuramoyl-L-alanyl-D-glutamate synthetase (EC 6.3.2.9), encoded by murD.
- Meso-2,6-Diaminoheptanedioate + ATP + UDP-N-acetylmuramoyl-L-alanyl-D-glutamate => ADP + H+ + Phosphate + UDP-N-acetylmuramoyl-L-alanyl-D-gamma-glutamyl-meso-2,6-diaminopimelate in the cytosol. UDP-N-acetylmuramoyl-L-alanyl-D-glutamyl-meso-2,6-diaminopimelate synthetase (EC 6.3.2.13), encoded by WP_082244325.1.
- D-Glucose 1-phosphate + H+ + UTP => Diphosphate + UDPglucose in the cytosol. UTP-glucose-1-phosphate uridylyltransferase (irreversible) (EC 2.7.7.9), encoded by galU.
- H2O + 2 NAD+ + UDPglucose => 3 H+ + 2 NADH + UDP-D-glucuronate in the cytosol. UDPglucose 6-dehydrogenase (EC 1.1.1.22), encoded by PD885_RS08640.
- D-Fructose 6-phosphate + L-Glutamine => D-Glucosamine 6-phosphate + L-Glutamate in the cytosol. Glutamine-fructose-6-phosphate transaminase (EC 2.6.1.16), encoded by PD885_RS16880 or glmS.
- D-Glucosamine 1-phosphate <=> D-Glucosamine 6-phosphate in the cytosol. Phosphoglucosamine mutase (EC 5.4.2.10), encoded by glmM.
- GDP + H+ + D-Mannose 1-phosphate => GDP-D-mannose + Phosphate in the cytosol. Mannose-1-phosphate guanylyltransferase (GDP) (EC 2.7.7.22), encoded by WP_002802105.1 or PD885_RS03975.
- GDP-D-mannose + H2O => GDP + H+ + D-Mannose in the cytosol. GDP-mannose mannosyl hydrolase, no gene assigned.
- H2O + 1D-myo-Inositol 1-phosphate => Myo-Inositol + Phosphate in the cytosol. Myo-inositol 1-phosphatase (EC 3.1.3.25), encoded by PD885_RS12620.
- H2O + Undecaprenyl diphosphate => H+ + Phosphate + Undecaprenyl phosphate in the cytosol. Undecaprenyl-diphosphatase, encoded by PD885_RS04230 or PD885_RS00920.